MapMan bin: Carbohydrate metabolism > plastidial glycolysis > fructose-1,6-bisphosphate aldolase
Species: Eragrostis curvula
Database: MapMan bin assignment (PLAZA 5.0)
Identifier: 3.12.2
Parent bin: Carbohydrate metabolism > plastidial glycolysis

Genes assigned to this bin (5):
EJB05_29187, EJB05_31892, EJB05_53649, EJB05_53936, EJB05_55986
